Organism: Anopheles darlingi. Proteins placed by automatic annotation (unreviewed entries).

Sub-pathway: 5-phospho-alpha-D-ribose 1-diphosphate from D-ribose 5-phosphate (route I)
Step 1 of 1: ribose-phosphate diphosphokinase (EC 2.7.6.1). Genes: ADAC010458 (W5J2J7)
  D-ribose 5-phosphate + ATP = 5-phospho-alpha-D-ribose 1-diphosphate + AMP + H(+) [RHEA:15609]

Pathway: 5-phospho-alpha-D-ribose 1-diphosphate biosynthesis (metabolic intermediate biosynthesis) in Anopheles darlingi.
